(R)-mevalonate biosynthesis in Cyanistes caeruleus

Class: Metabolic intermediate biosynthesis. Proteins placed by automatic annotation (unreviewed entries).

Sub-pathway: (R)-mevalonate from acetyl-CoA
Step 2 of 3: hydroxymethylglutaryl-CoA synthase (EC 2.3.3.10). Genes: HMGCS1 (A0A8C0UW75), HMGCS2 (A0A8C0VMH4)
  acetoacetyl-CoA + acetyl-CoA + H2O = (3S)-3-hydroxy-3-methylglutaryl-CoA + CoA + H(+) [RHEA:10188]
Step 3 of 3: hydroxymethylglutaryl-CoA reductase (NADPH) (EC 1.1.1.34). Genes: HMGCR (A0A8C0V544)
  (R)-mevalonate + 2 NADP(+) + CoA = (3S)-3-hydroxy-3-methylglutaryl-CoA + 2 NADPH + 2 H(+) [RHEA:15989]
